D-alanine biosynthesis in Paraburkholderia ribeironis

Class: Amino-acid biosynthesis. Proteins placed by automatic annotation (unreviewed entries).

Sub-pathway: D-alanine from L-alanine
Step 1 of 1: alanine racemase (EC 5.1.1.1). Genes: dadX (BN2475_120146, A0A1N7RRA4)
  L-alanine = D-alanine [RHEA:20249]
